# Protein modification > targeting peptide maturation > plastid > plastidial protease (EGY)

Organism: Physcomitrium patens
Source: MapMan bin assignment (MapMan store resource 542)

Genes assigned to this bin (3):
- pp3c19_5280v3.1
- pp3c18_19520v3.1
- pp3c21_2290v3.1

Identifier: 18.11.3.1
Parent bin: Protein modification > targeting peptide maturation > plastid
